Molybdopterin biosynthesis in Halocynthiibacter styelae

Class: Cofactor biosynthesis. Proteins placed by automatic annotation (unreviewed entries).

Member: molybdopterin synthase (EC 2.8.1.12). Genes: H1D41_08715 (A0A8J7LQ28)
  2 [molybdopterin-synthase sulfur-carrier protein]-C-terminal-Gly-aminoethanethioate + cyclic pyranopterin phosphate + H2O = molybdopterin + 2 [molybdopterin-synthase sulfur-carrier protein]-C-terminal Gly-Gly + 2 H(+) [RHEA:26333]
Member: molybdopterin molybdotransferase (EC 2.10.1.1). Genes: H1D41_01790 (A0A8J7IU36), H1D41_08515 (A0A8J7LVY7)
  adenylyl-molybdopterin + molybdate = Mo-molybdopterin + AMP + H(+) [RHEA:35047]
Member: GTP 3',8-cyclase (EC 4.1.99.22). Genes: moaA (H1D41_06625, A0A8J7IEA7)
  GTP + AH2 + S-adenosyl-L-methionine = (8S)-3',8-cyclo-7,8-dihydroguanosine 5'-triphosphate + 5'-deoxyadenosine + L-methionine + A + H(+) [RHEA:49576]
Member: cyclic pyranopterin monophosphate synthase (EC 4.6.1.17). Genes: moaC (H1D41_01780, A0A8J7ILB7)
  (8S)-3',8-cyclo-7,8-dihydroguanosine 5'-triphosphate = cyclic pyranopterin phosphate + diphosphate [RHEA:49580]
Other members. Genes: moaB (H1D41_08605, A0A8J7IX85), H1D41_08750 (A0A8J7LL06)
